Organism: Setaria italica
Source: MapMan bin assignment (PLAZA 5.0)

Genes assigned to this bin (3):
- Seita.2G239800
- Seita.6G186000
- Seita.4G016900

MapMan bin: Protein modification > phosphorylation > CAMK protein kinase superfamily > protein kinase (PEPRK)
Identifier: 18.4.5.6
Parent bin: Protein modification > phosphorylation > CAMK protein kinase superfamily
